Organism: Acidiphilium rubrum. Proteins placed by automatic annotation (unreviewed entries).

Sub-pathway: 7,8-dihydrofolate from 2-amino-4-hydroxy-6-hydroxymethyl-7,8-dihydropteridine diphosphate and 4-aminobenzoate
Step 1 of 2: dihydropteroate synthase (EC 2.5.1.15). Genes: SAMN05421828_1187 (A0A8G2CM65)
  (7,8-dihydropterin-6-yl)methyl diphosphate + 4-aminobenzoate = 7,8-dihydropteroate + diphosphate [RHEA:19949]
Step 2 of 2: tetrahydrofolate synthase (EC 6.3.2.17); dihydrofolate synthase (EC 6.3.2.12). Genes: SAMN05421828_13322 (A0A8G2CNI2)
  (6S)-5,6,7,8-tetrahydrofolyl-(gamma-L-Glu)(n) + L-glutamate + ATP = (6S)-5,6,7,8-tetrahydrofolyl-(gamma-L-Glu)(n+1) + ADP + phosphate + H(+) [RHEA:10580]
  7,8-dihydropteroate + L-glutamate + ATP = 7,8-dihydrofolate + ADP + phosphate + H(+) [RHEA:23584]
  (6R)-5,10-methylenetetrahydrofolyl-(gamma-L-Glu)(n) + L-glutamate + ATP = (6R)-5,10-methylenetetrahydrofolyl-(gamma-L-Glu)(n+1) + ADP + phosphate + H(+) [RHEA:51912]
  10-formyltetrahydrofolyl-(gamma-L-Glu)(n) + L-glutamate + ATP = 10-formyltetrahydrofolyl-(gamma-L-Glu)(n+1) + ADP + phosphate + H(+) [RHEA:51904]

Not placed at a step:
Other members. Genes: SAMN05421828_10692 (A0A8G2CJP1)

Pathway: tetrahydrofolate biosynthesis (cofactor biosynthesis) in Acidiphilium rubrum.
